# Virion - Lassa virus and SFTS virus - Venturia canescens
KEGG pathway vcan03273
Organism: Venturia canescens (Eukaryotes > Animals > Insects > Hymenoptera)
The steps and any description are KEGG's general ones. This genome's genes are matched to them by orthology.
Class: Genetic Information Processing > Information processing in viruses

Genes
- 122411568: lysosome-associated membrane glycoprotein 1-like [K06528]
- Dg (122411803): dystroglycan isoform X1 [K06265]
- zip (122413701): myosin heavy chain, non-muscle [K10352]
